Glutathione biosynthesis in Tardibacter chloracetimidivorans

Class: Sulfur metabolism. Proteins placed by automatic annotation (unreviewed entries).

Sub-pathway: glutathione from L-cysteine and L-glutamate
Step 2 of 2: glutathione synthase (EC 6.3.2.3). Genes: gshB (BSL82_08965, A0A1L3ZUU4)
  gamma-L-glutamyl-L-cysteine + glycine + ATP = glutathione + ADP + phosphate + H(+) [RHEA:13557]
